Organism: Eragrostis curvula
Source: MapMan bin assignment (PLAZA 5.0)

Genes assigned to this bin (1):
- EJB05_34993

MapMan bin: Protein modification > acetylation > NatB N-terminal acetylase complex > auxiliary component NAA25
Identifier: 18.2.2.2
Parent bin: Protein modification > acetylation > NatB N-terminal acetylase complex
